Organism: Sphingobacterium siyangense. Proteins placed by automatic annotation (unreviewed entries).

Sub-pathway: 7,8-dihydrofolate from 2-amino-4-hydroxy-6-hydroxymethyl-7,8-dihydropteridine diphosphate and 4-aminobenzoate
Step 1 of 2: dihydropteroate synthase (EC 2.5.1.15). Genes: BCY89_21105 (A0A420G711)
  (7,8-dihydropterin-6-yl)methyl diphosphate + 4-aminobenzoate = 7,8-dihydropteroate + diphosphate [RHEA:19949]

Sub-pathway: 5,6,7,8-tetrahydrofolate from 7,8-dihydrofolate
Step 1 of 1: dihydrofolate reductase (EC 1.5.1.3). Genes: BCY89_12665 (A0A420FJG9)
  (6S)-5,6,7,8-tetrahydrofolate + NADP(+) = 7,8-dihydrofolate + NADPH + H(+) [RHEA:15009]

Not placed at a step:
Other members. Genes: BCY89_09725 (A0A420FQP1)

Pathway: tetrahydrofolate biosynthesis (cofactor biosynthesis) in Sphingobacterium siyangense.
